L-phenylalanine degradation in Vibrio qinghaiensis

Class: Amino-acid degradation. Proteins placed by automatic annotation (unreviewed entries).

Sub-pathway: acetoacetate and fumarate from L-phenylalanine
Step 1 of 6: phenylalanine 4-monooxygenase (EC 1.14.16.1). Genes: CCZ37_18000 (A0A223N3I2)
  (6R)-L-erythro-5,6,7,8-tetrahydrobiopterin + L-phenylalanine + O2 = (4aS,6R)-4a-hydroxy-L-erythro-5,6,7,8-tetrahydrobiopterin + L-tyrosine [RHEA:20273]
